Triacylglycerol biosynthesis in Haloglomus irregulare

Class: Glycerolipid metabolism. Proteins placed by automatic annotation (unreviewed entries).

Member: diacylglycerol O-acyltransferase (EC 2.3.1.20). Genes: DP107_05470 (A0A554ND57)
  an acyl-CoA + a 1,2-diacyl-sn-glycerol = a triacyl-sn-glycerol + CoA [RHEA:10868]
